Set: MIRBASE_MIR477
Species: Gossypium raimondii
Database: PlantGSEA
Description: Predicted targets of miR477

Genes (13):
Gorai.009G075600, Gorai.008G080700, Gorai.007G230700, Gorai.001G085300, Gorai.005G080800, Gorai.007G273600, Gorai.007G225400, Gorai.011G075800, Gorai.009G259200, Gorai.008G239800, Gorai.011G076400, Gorai.011G242000, Gorai.007G180100
